LPS lipid A biosynthesis in Devosia aurantiaca

Class: Bacterial outer membrane biogenesis. Proteins placed by automatic annotation (unreviewed entries).

Member: UDP-N-acetylglucosamine diphosphorylase (EC 2.7.7.23); glucosamine-1-phosphate N-acetyltransferase (EC 2.3.1.157). Genes: glmU (G5575_07625, A0A6M1SQQ8)
  N-acetyl-alpha-D-glucosamine 1-phosphate + UTP + H(+) = UDP-N-acetyl-alpha-D-glucosamine + diphosphate [RHEA:13509]
  alpha-D-glucosamine 1-phosphate + acetyl-CoA = N-acetyl-alpha-D-glucosamine 1-phosphate + CoA + H(+) [RHEA:13725]
Member: UDP-3-O-(3-hydroxymyristoyl)glucosamine N-acyltransferase (EC 2.3.1.191). Genes: lpxD (G5575_08590, A0A6M1SME6)
  a UDP-3-O-[(3R)-3-hydroxyacyl]-alpha-D-glucosamine + a (3R)-hydroxyacyl-[ACP] = a UDP-2-N,3-O-bis[(3R)-3-hydroxyacyl]-alpha-D-glucosamine + holo-[ACP] + H(+) [RHEA:53836]
